Tyrosine Biosynthesis (PW401060)

Organism: Alistipes indistinctus YIT 12060
Category: Metabolic
Propagated by homology from PW000806

Description:
Tyrosine is one of the amino acid used in protein synthesis. The tyrosine biosynthesis pathways is connected with the chorismate biosynthesis pathway. Chorismate biosynthesis produce the chorismate, which can further be converted to prephenate by T-protein. Combined with cofactor, NAD, prephenate has been further converted to 4-Hydroxyphenylpyruvic acid by T-protein with generated NADH and carbon dioxide. Tyrosine aminotransferase catalyzes 4-Hydroxyphenylpyruvic acid to tyrosine, and also converts glutamic acid to oxoglutaric acid. Tyrosine will be further catalyzed into various molecules such as 2-iminoacetate, p-Cresol, 5'Deoxyadenosine and L-Methionine; or it will be exported from cell via the lysine exporter.

Proteins:
Transporter; chorismate mutase; Aminotransferase; Uncharacterized protein

Genes in the diagram:
HMPREF9450_00538, HMPREF9450_01281, HMPREF9450_00792, HMPREF9450_00119, HMPREF9450_02301

Compounds and other labels in the diagram:
2-iminoacetate; 4-Hydroxyphenylpyruvic acid; 5'-Deoxyadenosine; Carbon dioxide; Chorismate; Hydrogen Ion; L-Glutamic acid; L-Methionine; L-Tyrosine; NAD; NADH; NADP; NADPH; O-Phosphotyrosine; Oxoglutaric acid; p-Cresol; Phosphate; Prephenate; Protein; S-Adenosylmethionine; Thiazole; Water

Reactions among these elements:
1. Chorismate => Prephenate; catalyst: chorismate mutase